# Protein homeostasis > ubiquitin-proteasome system > ubiquitin-fold protein deconjugation > ubiquitin deconjugation

Organism: Oryza sativa ssp. indica
Source: MapMan bin assignment (PLAZA 5.0)

Protein homeostasis > ubiquitin-proteasome system > ubiquitin-fold protein deconjugation > ubiquitin deconjugation > UBP deubiquitinase activities (27):
- OsR498G0101279600.01
- OsR498G0102070400.01
- OsR498G0203317100.01
- OsR498G0204160200.01
- OsR498G0204929900.01
- OsR498G0305367400.01
- OsR498G0305374900.01
- OsR498G0408583500.01
- OsR498G0408677600.01
- OsR498G0409376000.01
- OsR498G0511161300.01
- OsR498G0611735600.01
- OsR498G0613081600.01
- OsR498G0713560700.01
- OsR498G0713574100.01
- OsR498G0714896900.01
- OsR498G0816310400.01
- OsR498G0816500700.01
- OsR498G0816502800.01
- OsR498G0917638000.01
- OsR498G0917766200.01
- OsR498G1018191000.01
- OsR498G1120126500.01
- OsR498G1120395200.01
- OsR498G1120520600.01
- OsR498G1221646900.01
- OsR498G1222128900.01

Protein homeostasis > ubiquitin-proteasome system > ubiquitin-fold protein deconjugation > ubiquitin deconjugation > OTU deubiquitinase activities (13):
OsR498G0816541400.01, OsR498G0408533300.01, OsR498G0307400600.01, OsR498G0102525600.01, OsR498G0305635900.01, OsR498G0203046000.01, OsR498G0205017400.01, OsR498G0613145900.01, OsR498G0917721300.01, OsR498G0409293700.01, OsR498G0409462600.01, OsR498G0816425700.01, OsR498G0203027300.01

Protein homeostasis > ubiquitin-proteasome system > ubiquitin-fold protein deconjugation > ubiquitin deconjugation > UCH deubiquitinase activities (5):
- OsR498G0203091200.01
- OsR498G0409018500.01
- OsR498G0205026100.01
- OsR498G0204442100.01
- OsR498G0409455400.01

Identifier: 19.2.3.1
Parent bin: Protein homeostasis > ubiquitin-proteasome system > ubiquitin-fold protein deconjugation
Child terms with annotated genes: Protein homeostasis > ubiquitin-proteasome system > ubiquitin-fold protein deconjugation > ubiquitin deconjugation > UBP deubiquitinase activities (27); Protein homeostasis > ubiquitin-proteasome system > ubiquitin-fold protein deconjugation > ubiquitin deconjugation > OTU deubiquitinase activities (13); Protein homeostasis > ubiquitin-proteasome system > ubiquitin-fold protein deconjugation > ubiquitin deconjugation > UCH deubiquitinase activities (5)
